Carbohydrate-active enzymes of one genome, by CAZy family (locus or protein name [GenBank protein]).
Glycoside Hydrolases (GH) in 31 proteins; GlycosylTransferases (GT) in 46 proteins; Polysaccharide Lyases (PL) in 3 proteins; Carbohydrate Esterases (CE) in 4 proteins; Auxiliary Activitys (AA) in 1 proteins; Carbohydrate-Binding Modules (CBM) in 13 proteins

GH1 (1): D8667_26595 [AYQ84751.1]
GH3 (2): D8667_11905 [AYQ82198.1]; D8667_04440 (BglX) [AYQ80925.1]
GH13 (3): D8667_06675 [AYQ81302.1]; D8667_06680 (TreS) [AYQ81303.1]; D8667_06870 (fragment) [AYQ81337.1]
GH17+GT2 (1): D8667_01250 [AYQ80377.1]
GH18+CBM12 (1): D8667_07795 [AYQ81499.1]
GH19 (1): D8667_18625 [AYQ83373.1]
GH23 (3): D8667_11180 [AYQ82073.1]; D8667_11985 [AYQ82213.1]; D8667_15825 [AYQ82888.1]
GH23+CBM50+CBM50+CBM50 (1): D8667_04930 [AYQ81011.1]
GH37 (1): D8667_08355 (TreA) [AYQ81593.1]
GH39 (1): D8667_07480 [AYQ81446.1]
GH50 (1): D8667_00600 [AYQ80261.1]
GH73 (1): D8667_00810 (FlgJ) [AYQ80301.1]
GH102 (1): D8667_01550 [AYQ80433.1]
GH103 (4): D8667_01290 [AYQ80384.1]; D8667_17035 [AYQ83101.1]; D8667_29725 [AYQ85313.1]; D8667_17080 (MltB) [AYQ83109.1]
GH166+CE21 (1): D8667_12220 [AYQ82255.1]
GH186 (1): D8667_25805 [AYQ84608.1]
GHnc (4): D8667_28870 [AYQ85159.1]; D8667_07440 [AYQ81439.1]; D8667_17075 [AYQ83108.1]; D8667_11685 (MltG) [AYQ85831.1]
GT1 (1): D8667_14430 [AYQ82632.1]
GT2 (12): D8667_26220 [AYQ84685.1]; D8667_30785 [AYQ85501.1]; D8667_27170 [AYQ84851.1]; D8667_25810 [AYQ84609.1]; D8667_02415 [AYQ85761.1]; D8667_14725 [AYQ82684.1]; D8667_24435 [AYQ84372.1]; D8667_07460 [AYQ81443.1]; D8667_12690 [AYQ82325.1]; D8667_01085 [AYQ80351.1]; D8667_00425 [AYQ80229.1]; D8667_14660 [AYQ85850.1]
GT2+GT2 (1): D8667_00865 [AYQ80312.1]
GT4 (17): D8667_07485 [AYQ81447.1]; D8667_30415 [AYQ85440.1]; D8667_21475 [AYQ83883.1]; D8667_12660 [AYQ82321.1]; D8667_13010 [AYQ82380.1]; D8667_12195 [AYQ82252.1]; D8667_21510 [AYQ83890.1]; D8667_21480 [AYQ83884.1]; D8667_24425 [AYQ84370.1]; D8667_26200 [AYQ84682.1]; D8667_02410 [AYQ80575.1]; D8667_02390 [AYQ85759.1]; D8667_26170 [AYQ84677.1]; D8667_21515 [AYQ83891.1]; D8667_02420 [AYQ80576.1]; D8667_31515 [AYQ85634.1]; D8667_21470 [AYQ83882.1]
GT5 (1): D8667_06750 (GlgA) [AYQ81315.1]
GT9 (2): D8667_26160 (WaaF) [AYQ84675.1]; D8667_26165 (WaaC) [AYQ84676.1]
GT19 (1): D8667_15210 [AYQ82773.1]
GT28 (1): D8667_29890 (MurG) [AYQ85344.1]
GT35 (1): D8667_06635 [AYQ81294.1]
GT51 (3): D8667_27800 (MrcB) [AYQ84967.1]; D8667_25980 [AYQ84641.1]; D8667_19940 (MtgA) [AYQ83615.1]
GT83 (1): D8667_14740 [AYQ82687.1]
GT104 (1): D8667_11110 (EarP) [AYQ82063.1]
GT119 (2): D8667_29885 (FtsW) [AYQ85343.1]; D8667_17085 (RodA) [AYQ85867.1]
GT121 (1): D8667_26225 [AYQ84686.1]
PL5 (1): D8667_14690 [AYQ82678.1]
PL7 (2): D8667_04750 [AYQ85779.1]; D8667_01270 [AYQ80380.1]
CE4 (1): D8667_03060 (PuuE) [AYQ80685.1]
CE9 (1): D8667_15790 (NagA) [AYQ82883.1]
CE11 (1): D8667_29920 [AYQ85350.1]
AA10+CBM73 (1): D8667_31565 [AYQ85643.1]
CBM48+GH13 (3): D8667_06685 (GlgB) [AYQ81304.1]; D8667_06745 (TreZ) [AYQ81314.1]; D8667_06725 (GlgX) [AYQ81312.1]
CBM50 (5): D8667_25175 (LysM) [AYQ84500.1]; D8667_15110 [AYQ82755.1]; D8667_26630 [AYQ84757.1]; D8667_26495 [AYQ84733.1]; D8667_22325 [AYQ84036.1]
CBMnc+CBM22 (1): D8667_10635 [AYQ81990.1]

Together, these records describe Pseudomonas aeruginosa BA15561.